One subsystem of KBase model GCF_000025625.1, a genome-scale metabolic model of Natrialba magadii ATCC 43099: 6 reactions and 4 genes.
The model file names no subsystems; reactions are grouped by the subsystem or pathway that their identifiers have in BiGG, VMH, KEGG or MetaCyc, so a group may be only a fragment of its pathway.

reaction | equation | compartment | EC | gene rule | PMID
ATP:4-amino-5-hydroxymethyl-2-methylpyrimidine 5-phosphotransferase | ATP + Toxopyrimidine <-> ADP + H+ + 4-Amino-5-phosphomethyl-2-methylpyrimidine | cytosol | 2.7.1.49 | thiD | -
ATP:4-amino-2-methyl-5-phosphomethylpyrimidine phosphotransferase | ATP + H+ + 4-Amino-5-phosphomethyl-2-methylpyrimidine <-> ADP + 4-Amino-2-methyl-5-diphosphomethylpyrimidine | cytosol | 2.7.4.7 | thiD | -
2-methyl-4-amino-5-hydroxymethylpyrimidine-diphosphate:4-methyl-5-(2-phosphoethyl)-thiazole 2-methyl-4-aminopyridine-5-methenyltransferase | 4-Methyl-5--2-phosphoethyl-thiazole + 4-Amino-2-methyl-5-diphosphomethylpyrimidine <-> PPi + Thiamine phosphate | cytosol | 2.5.1.3 | thiD or thiE | -
ATP:thiamin-phosphate phosphotransferase | ATP + H+ + Thiamine phosphate <-> ADP + TPP | cytosol | 2.7.4.16 | thiL | -
ATP:4-methyl-5-(2-hydroxyethyl)-thiazole 2-phosphotransferase | ATP + 4-Methyl-5--2-hydroxyethyl-thiazole <-> ADP + H+ + 4-Methyl-5--2-phosphoethyl-thiazole | cytosol | 2.7.1.50 | thiM | -
1-Deoxy-D-xylulose-5-phosphate pyruvate-lyase (carboxylating) | Pyruvate + H+ + Glyceraldehyde3-phosphate -> CO2 + 1-deoxy-D-xylulose5-phosphate | cytosol | 2.2.1.7 | - | -

Subsystem: Thiamine metabolism